# Galk1
Organism: Rattus norvegicus (translated from human by orthology)
Identifier: A0A8I6ARU6

Regulation collected from pathway and interaction resources:
Foxp3 regulates transcription of Galk1 [HTRIdb; PMID 20554955]